Tyrosine metabolism in Marinomonas sp. (strain MWYL1)
Subsystem of Path2Models BMID000000141885, a genome-scale metabolic model of Marinomonas sp. (strain MWYL1). It holds 23 reactions and 68 genes.
The model assigns no subsystems; reactions are grouped by the KEGG pathway of their KEGG reaction, so a group may be only a fragment of its pathway. Arrows are two-way because the pipeline did not curate directions.

reaction | equation | compartment | EC | gene rule | PMID
Succinate-semialdehyde:NADP+ oxidoreductase | 2 H(+) + succinate(2-) + NADPH <=> 4-oxobutanoate + H2O + NADP(+) | intracellular | 1.2.1.16, 1.2.1.79 | Mmwyl1_0048 or Mmwyl1_0496 or Mmwyl1_0517 or Mmwyl1_1971 or Mmwyl1_2457 or Mmwyl1_3067 or Mmwyl1_3193 or Mmwyl1_4421 or MetaCyc_GHKD_48_MONOMER or MetaCyc_GHKD_173_MONOMER or MetaCyc_GHKD_496_MONOMER or MetaCyc_GHKD_517_MONOMER or MetaCyc_GHKD_2518_MONOMER or MetaCyc_GHKD_3129_MONOMER or MetaCyc_GHKD_3255_MONOMER or MetaCyc_GHKD_4532_MONOMER | -
5-carboxymethyl-2-hydroxymuconic-semialdehyde:NADP+ oxidoreductase | H(+) + H(+) + (3E)-5-oxopent-3-ene-1,2,5-tricarboxylate + NADPH <=> 5-Carboxymethyl-2-hydroxymuconic semialdehyde + H2O + NADP(+) | intracellular | 1.1.1.312, 1.2.1.45 | Mmwyl1_3923 or Mmwyl1_3174 | -
3,4-Dihydroxyphenylacetate:oxygen 2,3-oxidoreductase (decyclizing) | H(+) + 5-Carboxymethyl-2-hydroxymuconic semialdehyde <=> dioxygen + (3,4-dihydroxyphenyl)acetate | intracellular | 1.13.11.15 | Mmwyl1_3169 or MetaCyc_GHKD_3231_MONOMER | -
4-Hydroxyphenylpyruvate:oxygen oxidoreductase (hydroxylating,decarboxylating) | CO(2) + homogentisate <=> 3-(4-hydroxyphenyl)pyruvate + dioxygen | intracellular | 1.13.11.27 | Mmwyl1_2737 or Mmwyl1_3913 or MetaCyc_GHKD_2799_MONOMER | -
L-tyrosine:2-oxoglutarate aminotransferase | 2-oxoglutarate + L-tyrosine zwitterion <=> 3-(4-hydroxyphenyl)pyruvate + L-glutamate | intracellular | 2.6.1.1, 2.6.1.5, 2.6.1.57, 2.6.1.9 | Mmwyl1_3552 or Mmwyl1_4445 or Mmwyl1_1133 or MetaCyc_GHKD_2309_MONOMER or MetaCyc_GHKD_4556_MONOMER | -
L-Tyrosine:oxygen oxidoreductase (deaminating) | H(+) + H2O + dioxygen + L-tyrosine zwitterion <=> H(+) + NH4(+) + 3-(4-hydroxyphenyl)pyruvate + hydrogen peroxide | intracellular | 1.4.3.2 | Mmwyl1_1133 or Mmwyl1_3552 or Mmwyl1_4445 | -
L-tyrosine:pyruvate aminotransferase | pyruvate + L-tyrosine zwitterion <=> 3-(4-hydroxyphenyl)pyruvate + L-alanine zwitterion | intracellular | 2.6.1.58 | Mmwyl1_1133 or Mmwyl1_3552 or Mmwyl1_4445 | -
Gentisate:oxygen 1,2-oxidoreductase (decyclizing) | H(+) + 3-maleylpyruvate <=> dioxygen + 2,5-dihydroxybenzoate | intracellular | 1.13.11.4 | Mmwyl1_2675 | -
Homogentisate:oxygen 1,2-oxidoreductase (decyclizing) | H(+) + 4-maleylacetoacetate <=> homogentisate + dioxygen | intracellular | 1.13.11.5 | Mmwyl1_2738 or MetaCyc_GHKD_2800_MONOMER | -
5-carboxymethyl-2-hydroxymuconic-semialdehyde:NAD+ oxidoreductase | 2 H(+) + NADH(2-) + (3E)-5-oxopent-3-ene-1,2,5-tricarboxylate <=> 5-Carboxymethyl-2-hydroxymuconic semialdehyde + H2O + NAD(+) | intracellular | 1.1.1.312, 1.2.1.45, 1.2.1.60 | Mmwyl1_3923 or Mmwyl1_3174 or MetaCyc_GHKD_3236_MONOMER | -
Succinate-semialdehyde:NAD+ oxidoreductase | 2 H(+) + NADH(2-) + succinate(2-) <=> 4-oxobutanoate + H2O + NAD(+) | intracellular | 1.2.1.16, 1.2.1.24 | Mmwyl1_0048 or Mmwyl1_0496 or Mmwyl1_0517 or Mmwyl1_1971 or Mmwyl1_2457 or Mmwyl1_3067 or Mmwyl1_3193 or Mmwyl1_4421 | -
3,4-dihydroxyphenylethyleneglycol:NAD+ oxidoreductase | 3,4-dihydroxyphenylethyleneglycol + NAD(+) <=> H(+) + NADH(2-) + 3,4-dihydroxymandelaldehyde | intracellular | 1.1.1.1 | Mmwyl1_0234 or Mmwyl1_0237 or Mmwyl1_1967 or Mmwyl1_2290 or Mmwyl1_3680 or MetaCyc_GHKD_38_MONOMER or MetaCyc_GHKD_234_MONOMER or MetaCyc_GHKD_237_MONOMER or MetaCyc_GHKD_810_MONOMER or MetaCyc_GHKD_911_MONOMER or MetaCyc_GHKD_1990_MONOMER or MetaCyc_GHKD_2092_MONOMER or MetaCyc_GHKD_2541_MONOMER or MetaCyc_GHKD_4537_MONOMER or MetaCyc_GHKD_4585_MONOMER or MetaCyc_GHKD_172_MONOMER or MetaCyc_GHKD_1687_MONOMER or MetaCyc_GHKD_4533_MONOMER | -
4-Hydroxyphenylethanol:NAD+ oxidoreductase | H(+) + NADH(2-) + (4-hydroxyphenyl)acetaldehyde <=> 2-(4-hydroxyphenyl)ethanol + NAD(+) | intracellular | 1.1.1.1, 1.1.1.90 | MetaCyc_GHKD_38_MONOMER or MetaCyc_GHKD_234_MONOMER or MetaCyc_GHKD_237_MONOMER or MetaCyc_GHKD_810_MONOMER or MetaCyc_GHKD_911_MONOMER or MetaCyc_GHKD_1990_MONOMER or MetaCyc_GHKD_2092_MONOMER or MetaCyc_GHKD_2541_MONOMER or MetaCyc_GHKD_4537_MONOMER or MetaCyc_GHKD_4585_MONOMER or MetaCyc_GHKD_172_MONOMER or MetaCyc_GHKD_1687_MONOMER or MetaCyc_GHKD_4533_MONOMER | -
4-hydroxy-2-oxo-heptandioate succinate semialdehyde-lyase (pyruvate-forming) | 4-oxobutanoate + pyruvate <=> 4-hydroxy-2-ketopimelate | intracellular | 4.1.2.-, 4.1.2.n4 | Mmwyl1_0497 or Mmwyl1_3179 | -
R04895 | 2-oxohept-3-enedioate + H2O <=> 4-hydroxy-2-ketopimelate | intracellular | 4.2.1.- | Mmwyl1_3178 | -
R04131 | H2O + 2-Oxohept-3-enedioate <=> 4-hydroxy-2-ketopimelate | intracellular | 4.2.1.- | Mmwyl1_3178 | -
3-Maleylpyruvate cis-trans-isomerase | 3-maleylpyruvate <=> 3-fumarylpyruvate | intracellular | 5.2.1.2, 5.2.1.4 | Mmwyl1_2674 | -
3-fumarylpyruvate fumarylhydrolase | H2O + 3-fumarylpyruvate <=> H(+) + pyruvate + fumarate(2-) | intracellular | 3.7.1.-, 3.7.1.20, 3.7.1.5 | Mmwyl1_2676 | -
4-fumarylacetoacetate fumarylhydrolase | H2O + 4-fumarylacetoacetate(2-) <=> H(+) + acetoacetate + fumarate(2-) | intracellular | 3.7.1.2 | Mmwyl1_2735 or Mmwyl1_3138 or MetaCyc_GHKD_2738_MONOMER or MetaCyc_GHKD_3200_MONOMER or MetaCyc_GHKD_3691_MONOMER or MetaCyc_GHKD_2797_MONOMER | -
4-Maleylacetoacetate cis-trans-isomerase | 4-maleylacetoacetate <=> 4-fumarylacetoacetate(2-) | intracellular | 5.2.1.2 | Mmwyl1_2736 or MetaCyc_GHKD_2736_MONOMER or MetaCyc_GHKD_2798_MONOMER | -
5-Carboxymethyl-2-hydroxymuconate delta2,delta4-2-oxo,delta3-isomerase | (3E)-5-oxopent-3-ene-1,2,5-tricarboxylate <=> 5-Carboxy-2-oxohept-3-enedioate | intracellular | 5.3.3.10 | Mmwyl1_3173 or Mmwyl1_3292 | -
5-oxopent-3-ene-1,2,5-tricarboxylate carboxy-lyase | H(+) + 5-Carboxy-2-oxohept-3-enedioate <=> CO(2) + 2-oxohept-3-enedioate | intracellular | 4.1.1.68 | Mmwyl1_3176 or Mmwyl1_3177 | -
R04134 | 2-oxohept-3-enedioate <=> 2-Oxohept-3-enedioate | intracellular | 5.3.3.- | Mmwyl1_3176 or Mmwyl1_3177 | -

Genes: Mmwyl1_2737, Mmwyl1_3913, MetaCyc_GHKD_2799_MONOMER, Mmwyl1_0048, Mmwyl1_0496, Mmwyl1_0517, Mmwyl1_1971, Mmwyl1_2457, Mmwyl1_3067, Mmwyl1_3193, Mmwyl1_4421, MetaCyc_GHKD_48_MONOMER, MetaCyc_GHKD_173_MONOMER, MetaCyc_GHKD_496_MONOMER, MetaCyc_GHKD_517_MONOMER, MetaCyc_GHKD_2518_MONOMER, MetaCyc_GHKD_3129_MONOMER, MetaCyc_GHKD_3255_MONOMER, MetaCyc_GHKD_4532_MONOMER, Mmwyl1_0234, Mmwyl1_0237, Mmwyl1_1967, Mmwyl1_2290, Mmwyl1_3680, MetaCyc_GHKD_38_MONOMER, MetaCyc_GHKD_234_MONOMER, MetaCyc_GHKD_237_MONOMER, MetaCyc_GHKD_810_MONOMER, MetaCyc_GHKD_911_MONOMER, MetaCyc_GHKD_1990_MONOMER, MetaCyc_GHKD_2092_MONOMER, MetaCyc_GHKD_2541_MONOMER, MetaCyc_GHKD_4537_MONOMER, MetaCyc_GHKD_4585_MONOMER, MetaCyc_GHKD_172_MONOMER, MetaCyc_GHKD_1687_MONOMER, MetaCyc_GHKD_4533_MONOMER, Mmwyl1_2674, Mmwyl1_2675, Mmwyl1_2736, MetaCyc_GHKD_2736_MONOMER, MetaCyc_GHKD_2798_MONOMER, Mmwyl1_2738, MetaCyc_GHKD_2800_MONOMER, Mmwyl1_3169, MetaCyc_GHKD_3231_MONOMER, Mmwyl1_3552, Mmwyl1_4445, Mmwyl1_1133, MetaCyc_GHKD_2309_MONOMER, MetaCyc_GHKD_4556_MONOMER, Mmwyl1_3923, Mmwyl1_3174, MetaCyc_GHKD_3236_MONOMER, Mmwyl1_3173, Mmwyl1_3292, Mmwyl1_3176, Mmwyl1_3177, Mmwyl1_3178, Mmwyl1_0497, Mmwyl1_3179, Mmwyl1_2735, Mmwyl1_3138, MetaCyc_GHKD_2738_MONOMER, MetaCyc_GHKD_3200_MONOMER, MetaCyc_GHKD_3691_MONOMER, MetaCyc_GHKD_2797_MONOMER, Mmwyl1_2676